Organism: Mus musculus (translated from human by orthology)
Evidence: text mining, prediction, high-throughput screens or automatic expansion of pathway diagrams; not curated as such by hand

Text-mined or predicted regulation:
- Transcription factors without a cited paper, each regulates transcription of [this gene product]: Cebpa, E2f1, E2f4, Ets1, Fos, Foxa1, Gata3, Hnf4a, Tfap2c [PAZAR, DoRothEA confidence D]; Maff, Mafk [ENCODE-proximal]; Rfx5 [ReMap, DoRothEA confidence D]; Stat1 [ARACNe-GTEx, PAZAR, DoRothEA confidence D]

Target: Rabl3
Identifier: Q9D4V7
Protein name: Rab-like protein 3